One subsystem of EMBL GEMs Oceanobacillus limi IBRC M 10780, a genome-scale metabolic model of Oceanobacillus limi IBRC M 10780: 4 reactions and 1 gene.
The model file names no subsystems; reactions are grouped by the subsystem or pathway that their identifiers have in BiGG, VMH, KEGG or MetaCyc, so a group may be only a fragment of its pathway.

- Methanesulfonate + O2 + Flavin mononucleotide reduced => Formaldehyde + FMN + H+ + H2O + Sulfite in the cytosol. FmnRD dependent monooxygenase  methanesulfonate, encoded by WP_090869381.1.
- O2 + Butanesulfonate + Flavin mononucleotide reduced => Butanal + FMN + H+ + H2O + Sulfite in the cytosol. FMN dependent monooxygenase  butanesulfonate, encoded by WP_090869381.1.
- O2 + Flavin mononucleotide reduced + Hexanesulfonate => FMN + H+ + H2O + Sulfite + Hexanal in the cytosol. FMN dependent monooxygenase  hexanesulfonate, encoded by WP_090869381.1.
- O2 + Taurine + Flavin mononucleotide reduced => FMN + H+ + H2O + Sulfite + Aminoacetaldehyde in the cytosol. FMN dependent monooxygenase  taurine, encoded by WP_090869381.1.

Subsystem: Phosphate and sulfur